Organism: Leuconostoc carnosum JB16. Proteins placed by automatic annotation (unreviewed entries).

Sub-pathway: chorismate from D-erythrose 4-phosphate and phosphoenolpyruvate
Step 2 of 7: 3-dehydroquinate synthase (EC 4.2.3.4). Genes: aroB (C270_04565, K0D7E8)
  7-phospho-2-dehydro-3-deoxy-D-arabino-heptonate = 3-dehydroquinate + phosphate [RHEA:21968]
Step 3 of 7: 3-dehydroquinate dehydratase (EC 4.2.1.10). Genes: aroD (C270_04535, K0DAK1)
  3-dehydroquinate = 3-dehydroshikimate + H2O [RHEA:21096]
Step 4 of 7: shikimate dehydrogenase (NADP(+)) (EC 1.1.1.25). Genes: aroE (C270_04575, K0DCZ6)
  shikimate + NADP(+) = 3-dehydroshikimate + NADPH + H(+) [RHEA:17737]
Step 5 of 7: shikimate kinase (EC 2.7.1.71). Genes: aroK (C270_04545, K0DAG4)
  shikimate + ATP = 3-phosphoshikimate + ADP + H(+) [RHEA:13121]
Step 6 of 7: 3-phosphoshikimate 1-carboxyvinyltransferase (EC 2.5.1.19). Genes: aroA (C270_04555, K0DE47)
  3-phosphoshikimate + phosphoenolpyruvate = 5-O-(1-carboxyvinyl)-3-phosphoshikimate + phosphate [RHEA:21256]
Step 7 of 7: chorismate synthase (EC 4.2.3.5). Genes: aroC (C270_04560, K0DAK4)
  5-O-(1-carboxyvinyl)-3-phosphoshikimate = chorismate + phosphate [RHEA:21020]

Pathway: chorismate biosynthesis (metabolic intermediate biosynthesis) in Leuconostoc carnosum JB16.
